Cell wall organisation > pectin > rhamnogalacturonan I > modification and degradation > alpha-L-arabinofuranosidase activities > bifunctional alpha-L-arabinofuranosidase and beta-D-xylosidase (BXL)
Brassica rapa, MapMan bin assignment (PLAZA 5.0)

Identifier: 21.3.2.2.4.2
Parent bin: Cell wall organisation > pectin > rhamnogalacturonan I > modification and degradation > alpha-L-arabinofuranosidase activities

Genes assigned to this bin (12):
BraA10t44753Z, BraA09t36520Z, BraA10t42412Z, BraA07t31850Z, BraA05t21841Z, BraA09t36116Z, BraA06t26752Z, BraA02t08786Z, BraA10t44823Z, BraA06t26071Z, BraA02t09263Z, BraA07t31002Z
